Seed development

Organism: Oryza minuta
Source: Plant Reactome R-OMI-9623902; GO: seed development (GO:0048316)

Inferred computationally, by protein orthology, from the curated rice pathway; names of forms and residue numbers follow that pathway's proteins.

Parent pathway: Reproductive structure development
Contains the pathways:
- Regulatory network of nutrient accumulation
- Regulation of seed size

Participating genes (sub-pathways included) (311): MiLcomp100795_c0_seq1, MiLcomp108041_c0_seq1, MiLcomp109550_c0_seq1, MiLcomp113435_c0_seq1, MiLcomp114248_c0_seq1, MiLcomp114754_c0_seq1, MiLcomp114754_c0_seq2, MiLcomp114754_c0_seq3, MiLcomp114754_c0_seq4, MiLcomp116378_c0_seq1, MiLcomp122120_c0_seq1, MiLcomp12275_c0_seq1, MiLcomp12275_c0_seq2, MiLcomp123873_c0_seq2, MiLcomp124026_c0_seq1, MiLcomp124026_c0_seq2, MiLcomp124530_c0_seq1, MiLcomp126410_c0_seq1, MiLcomp127399_c0_seq2, MiLcomp127631_c0_seq1, MiLcomp127631_c0_seq3, MiLcomp128433_c0_seq1, MiLcomp130184_c0_seq1, MiLcomp130184_c0_seq2, MiLcomp130675_c0_seq1, MiLcomp131486_c0_seq1, MiLcomp131505_c0_seq1, MiLcomp131860_c0_seq1, MiLcomp132394_c0_seq1, MiLcomp132394_c0_seq2, MiLcomp132557_c0_seq1, MiLcomp132557_c0_seq2, MiLcomp133371_c0_seq1, MiLcomp133371_c0_seq2, MiLcomp133371_c0_seq3, MiLcomp133371_c0_seq4, MiLcomp134074_c0_seq1, MiLcomp134074_c0_seq2, MiLcomp134088_c1_seq1, MiLcomp134182_c0_seq1, MiLcomp134318_c0_seq1, MiLcomp135068_c0_seq3, MiLcomp135275_c0_seq1, MiLcomp136049_c0_seq1, MiLcomp136183_c0_seq1, MiLcomp136319_c0_seq1, MiLcomp136319_c0_seq10, MiLcomp136319_c0_seq2, MiLcomp136319_c0_seq3, MiLcomp136319_c0_seq4, MiLcomp136319_c0_seq5, MiLcomp136319_c0_seq6, MiLcomp136319_c0_seq7, MiLcomp136319_c0_seq8, MiLcomp136319_c0_seq9, MiLcomp136640_c0_seq4, MiLcomp136738_c0_seq5, MiLcomp136795_c0_seq1, MiLcomp136889_c0_seq1, MiLcomp137388_c0_seq1, MiLcomp137589_c1_seq2, MiLcomp137589_c1_seq3, MiLcomp137589_c1_seq4, MiLcomp137589_c1_seq5, MiLcomp137589_c1_seq6, MiLcomp137672_c0_seq1, MiLcomp137672_c0_seq2, MiLcomp137672_c0_seq3, MiLcomp137874_c0_seq1, MiLcomp137874_c0_seq2, MiLcomp137891_c0_seq10, MiLcomp137891_c0_seq16, MiLcomp137891_c0_seq2, MiLcomp137891_c0_seq3, MiLcomp137891_c0_seq4, MiLcomp137891_c0_seq9, MiLcomp138224_c0_seq1, MiLcomp138224_c0_seq2, MiLcomp138224_c0_seq3, MiLcomp138224_c0_seq4, MiLcomp138236_c0_seq1, MiLcomp138367_c0_seq1, MiLcomp138367_c0_seq2, MiLcomp138367_c0_seq3, MiLcomp138367_c0_seq4, MiLcomp138367_c0_seq5, MiLcomp138367_c0_seq6, MiLcomp138684_c0_seq1, MiLcomp139095_c0_seq1, MiLcomp139095_c0_seq2, MiLcomp139317_c0_seq3, MiLcomp139317_c0_seq4, MiLcomp139358_c0_seq1, MiLcomp139358_c0_seq2, MiLcomp139358_c0_seq3, MiLcomp139358_c0_seq4, MiLcomp139450_c0_seq1, MiLcomp139450_c0_seq2, MiLcomp139450_c0_seq3, MiLcomp139586_c0_seq5, MiLcomp139586_c0_seq7, MiLcomp139604_c0_seq1, MiLcomp139734_c0_seq1, MiLcomp139734_c0_seq2, MiLcomp139734_c0_seq3, MiLcomp140055_c0_seq1, MiLcomp140066_c0_seq1, MiLcomp140066_c0_seq2, MiLcomp140248_c1_seq1, MiLcomp140248_c1_seq2, MiLcomp140301_c0_seq1, MiLcomp140305_c0_seq1, MiLcomp140320_c1_seq1, MiLcomp140320_c1_seq2, MiLcomp140453_c1_seq1, MiLcomp140453_c1_seq2, MiLcomp140453_c1_seq3, MiLcomp140453_c1_seq4, MiLcomp140453_c1_seq5, MiLcomp140453_c1_seq6, MiLcomp140527_c0_seq1, MiLcomp140619_c1_seq1, MiLcomp140711_c0_seq1, MiLcomp141057_c0_seq1, MiLcomp141130_c0_seq1, MiLcomp141135_c0_seq1, MiLcomp141135_c0_seq2, MiLcomp141227_c0_seq1, MiLcomp141293_c0_seq1, MiLcomp141293_c0_seq2, MiLcomp141413_c0_seq1, MiLcomp141413_c0_seq2, MiLcomp141413_c0_seq3, MiLcomp141413_c0_seq4, MiLcomp141426_c0_seq1, MiLcomp141638_c0_seq1, MiLcomp141638_c0_seq10, MiLcomp141638_c0_seq11, MiLcomp141638_c0_seq12, MiLcomp141638_c0_seq13, MiLcomp141638_c0_seq14, MiLcomp141638_c0_seq15, MiLcomp141638_c0_seq16, MiLcomp141638_c0_seq2, MiLcomp141638_c0_seq3, MiLcomp141638_c0_seq4, MiLcomp141638_c0_seq5, MiLcomp141638_c0_seq6, MiLcomp141638_c0_seq7, MiLcomp141638_c0_seq8, MiLcomp141638_c0_seq9, MiLcomp141658_c0_seq1, MiLcomp141658_c0_seq2, MiLcomp141757_c0_seq3, MiLcomp141757_c0_seq4, MiLcomp141757_c0_seq5, MiLcomp141912_c0_seq1, MiLcomp141912_c0_seq2, MiLcomp142346_c2_seq1, MiLcomp142346_c2_seq2, MiLcomp142346_c2_seq3, MiLcomp142346_c2_seq4, MiLcomp142346_c2_seq5, MiLcomp142347_c0_seq1, MiLcomp142347_c0_seq10, MiLcomp142347_c0_seq11, MiLcomp142347_c0_seq12, MiLcomp142347_c0_seq13, MiLcomp142347_c0_seq14, MiLcomp142347_c0_seq15, MiLcomp142347_c0_seq16, MiLcomp142347_c0_seq17, MiLcomp142347_c0_seq18, MiLcomp142347_c0_seq19, MiLcomp142347_c0_seq2, MiLcomp142347_c0_seq20, MiLcomp142347_c0_seq21, MiLcomp142347_c0_seq22, MiLcomp142347_c0_seq23, MiLcomp142347_c0_seq24, MiLcomp142347_c0_seq25, MiLcomp142347_c0_seq26, MiLcomp142347_c0_seq27, MiLcomp142347_c0_seq28, MiLcomp142347_c0_seq29, MiLcomp142347_c0_seq3, MiLcomp142347_c0_seq30, MiLcomp142347_c0_seq31, MiLcomp142347_c0_seq32, MiLcomp142347_c0_seq33, MiLcomp142347_c0_seq34, MiLcomp142347_c0_seq35, MiLcomp142347_c0_seq36, MiLcomp142347_c0_seq37, MiLcomp142347_c0_seq38, MiLcomp142347_c0_seq39, MiLcomp142347_c0_seq4, MiLcomp142347_c0_seq40, MiLcomp142347_c0_seq41, MiLcomp142347_c0_seq42, MiLcomp142347_c0_seq43, MiLcomp142347_c0_seq44, MiLcomp142347_c0_seq45, MiLcomp142347_c0_seq46, MiLcomp142347_c0_seq47, MiLcomp142347_c0_seq48, MiLcomp142347_c0_seq49, MiLcomp142347_c0_seq5, MiLcomp142347_c0_seq50, MiLcomp142347_c0_seq51, MiLcomp142347_c0_seq52, MiLcomp142347_c0_seq53, MiLcomp142347_c0_seq54, MiLcomp142347_c0_seq55, MiLcomp142347_c0_seq56, MiLcomp142347_c0_seq57, MiLcomp142347_c0_seq58, MiLcomp142347_c0_seq59, MiLcomp142347_c0_seq6, MiLcomp142347_c0_seq60, MiLcomp142347_c0_seq61, MiLcomp142347_c0_seq62, MiLcomp142347_c0_seq63, MiLcomp142347_c0_seq64, MiLcomp142347_c0_seq65, MiLcomp142347_c0_seq67, MiLcomp142347_c0_seq68, MiLcomp142347_c0_seq7, MiLcomp142347_c0_seq8, MiLcomp142347_c0_seq9, MiLcomp142405_c0_seq1, MiLcomp142618_c0_seq1, MiLcomp142822_c0_seq1, MiLcomp142822_c0_seq2, MiLcomp142907_c0_seq1, MiLcomp142930_c0_seq1, MiLcomp142930_c0_seq10, MiLcomp142930_c0_seq2, MiLcomp142930_c0_seq3, MiLcomp142930_c0_seq4, MiLcomp142930_c0_seq5, MiLcomp142930_c0_seq6, MiLcomp142930_c0_seq7, MiLcomp142930_c0_seq8, MiLcomp142930_c0_seq9, MiLcomp143119_c1_seq1, MiLcomp143211_c0_seq1, MiLcomp143211_c0_seq2, MiLcomp143211_c0_seq3, MiLcomp143211_c0_seq4, MiLcomp143211_c0_seq5, MiLcomp143211_c0_seq6, MiLcomp143212_c0_seq1, MiLcomp143212_c0_seq2, MiLcomp143301_c0_seq1, MiLcomp143373_c0_seq1, MiLcomp143373_c0_seq2, MiLcomp143430_c0_seq1, MiLcomp143430_c0_seq2, MiLcomp143430_c0_seq3, MiLcomp143519_c0_seq1, MiLcomp143519_c0_seq2, MiLcomp143519_c0_seq3, MiLcomp143559_c0_seq1, MiLcomp143599_c0_seq1, MiLcomp143599_c0_seq2, MiLcomp143599_c0_seq3, MiLcomp143599_c0_seq4, MiLcomp143612_c0_seq1, MiLcomp143612_c0_seq2, MiLcomp143612_c0_seq3, MiLcomp143612_c0_seq4, MiLcomp143664_c0_seq9, MiLcomp143684_c0_seq1, MiLcomp143684_c0_seq10, MiLcomp143684_c0_seq11, MiLcomp143684_c0_seq12, MiLcomp143684_c0_seq2, MiLcomp143684_c0_seq3, MiLcomp143684_c0_seq4, MiLcomp143684_c0_seq5, MiLcomp143684_c0_seq6, MiLcomp143684_c0_seq7, MiLcomp143684_c0_seq8, MiLcomp143684_c0_seq9, MiLcomp143718_c0_seq1, MiLcomp143718_c0_seq10, MiLcomp143718_c0_seq12, MiLcomp143718_c0_seq14, MiLcomp143718_c0_seq15, MiLcomp143718_c0_seq16, MiLcomp143718_c0_seq17, MiLcomp143718_c0_seq18, MiLcomp143718_c0_seq19, MiLcomp143718_c0_seq2, MiLcomp143718_c0_seq20, MiLcomp143718_c0_seq3, MiLcomp143718_c0_seq30, MiLcomp143718_c0_seq31, MiLcomp143718_c0_seq32, MiLcomp143718_c0_seq4, MiLcomp143718_c0_seq5, MiLcomp143718_c0_seq6, MiLcomp143718_c0_seq7, MiLcomp143718_c0_seq8, MiLcomp143718_c0_seq9, MiLcomp55398_c0_seq1, MiLcomp71034_c0_seq2, MiLcomp73703_c0_seq1, MiLcomp74448_c0_seq1, MiLcomp93016_c0_seq1